Protein lipoylation via exogenous pathway in Aerococcus agrisoli

Class: Protein modification. Proteins placed by automatic annotation (unreviewed entries).

Sub-pathway: protein N(6)-(lipoyl)lysine from lipoate
Step 1 of 2: lipoate--protein ligase (EC 6.3.1.20). Genes: EF384_08765 (A0A3N4G315), EF384_03380 (A0A3N4GQQ5)
  L-lysyl-[lipoyl-carrier protein] + (R)-lipoate + ATP = N(6)-[(R)-lipoyl]-L-lysyl-[lipoyl-carrier protein] + AMP + diphosphate + H(+) [RHEA:49288]
